Ectoine biosynthesis in Saccharomonospora cyanea NA-134

Class: Amine and polyamine biosynthesis. Proteins placed by automatic annotation (unreviewed entries).

Sub-pathway: L-ectoine from L-aspartate 4-semialdehyde
Step 1 of 3: diaminobutyrate--2-oxoglutarate transaminase (EC 2.6.1.76). Genes: SaccyDRAFT_4583 (H5XRB0)
  L-2,4-diaminobutanoate + 2-oxoglutarate = L-aspartate 4-semialdehyde + L-glutamate [RHEA:11160]
Step 2 of 3: diaminobutyrate acetyltransferase (EC 2.3.1.178). Genes: ectA (SaccyDRAFT_4584, H5XRB1)
  L-2,4-diaminobutanoate + acetyl-CoA = (2S)-4-acetamido-2-aminobutanoate + CoA + H(+) [RHEA:16901]
Step 3 of 3: ectoine synthase (EC 4.2.1.108). Genes: ectC (SaccyDRAFT_4582, H5XRA9)
  (2S)-4-acetamido-2-aminobutanoate = L-ectoine + H2O [RHEA:17281]
